MapMan bin: Protein translocation > mitochondrion > inner mitochondrion membrane TIM22 insertion system > component Tim22
Species: Carpinus fangiana
Database: MapMan bin assignment (PLAZA 5.0)
Identifier: 23.2.4.1
Parent bin: Protein translocation > mitochondrion > inner mitochondrion membrane TIM22 insertion system

Genes assigned to this bin (2):
- Cfa011755
- Cfa023961
